Protein biosynthesis > ribosome biogenesis > rRNA biosynthesis > ITS2 rRNA removal > pre-rRNA cleavage factor (LAS1)
Beta vulgaris subsp. vulgaris, MapMan bin assignment (MapMan store resource 534)

Identifier: 17.1.1.9.1
Parent bin: Protein biosynthesis > ribosome biogenesis > rRNA biosynthesis > ITS2 rRNA removal

Genes assigned to this bin (1):
- bv4_073870_dtwp
